Organism: Aerococcus tenax. Proteins placed by automatic annotation (unreviewed entries).

Sub-pathway: acetyl-CoA from acetate
Step 1 of 2: acetate kinase (EC 2.7.2.1). Genes: ackA (F6I34_04330, A0A329PIY8)
  acetate + ATP = acetyl phosphate + ADP [RHEA:11352]

Pathway: acetyl-CoA biosynthesis (metabolic intermediate biosynthesis) in Aerococcus tenax.
